Pathway: Acarbose and validamycin biosynthesis - Mobiluncus curtisii
KEGG pathway mcu00525
Organism: Mobiluncus curtisii (Prokaryotes > Bacteria > Actinomycetota > Mobiluncus)
Projected from a reference pathway through KEGG orthologs, so not all of it need apply to this organism.
Class: Metabolism > Biosynthesis of other secondary metabolites

Reactions:
- D-Glucose 1-phosphate => dTDP-glucose. dTTP + D-Glucose 1-phosphate <=> Diphosphate + dTDP-glucose (R02328, EC 2.7.7.24). Catalysed by glucose-1-phosphate thymidylyltransferase: rfbA (HMPREF0573_11076).
- dTDP-glucose => dTDP-4-oxo-6-deoxy-D-glucose. dTDP-glucose <=> dTDP-4-oxo-6-deoxy-D-glucose + H2O (R06513, EC 4.2.1.46). Catalysed by dTDP-glucose 4,6-dehydratase: rfbB (HMPREF0573_11067).
